Glutathione biosynthesis in Vibrio marinisediminis

Class: Sulfur metabolism. Proteins placed by automatic annotation (unreviewed entries).

Sub-pathway: glutathione from L-cysteine and L-glutamate
Step 1 of 2: glutamate--cysteine ligase (EC 6.3.2.2). Genes: gshA (H2O73_19650, A0A7W2FUR5)
  L-cysteine + L-glutamate + ATP = gamma-L-glutamyl-L-cysteine + ADP + phosphate + H(+) [RHEA:13285]
Step 2 of 2: glutathione synthase (EC 6.3.2.3). Genes: gshB (H2O73_19545, A0A7W2IVN1)
  gamma-L-glutamyl-L-cysteine + glycine + ATP = glutathione + ADP + phosphate + H(+) [RHEA:13557]

Not placed at a step:
Other members. Genes: H2O73_02965 (A0A7W2FND4)
